One subsystem of EMBL GEMs Propionispira raffinosivorans DSM 20765, a genome-scale metabolic model of Propionispira raffinosivorans DSM 20765: 3 reactions and 1 gene.
The model file names no subsystems; reactions are grouped by the subsystem or pathway that their identifiers have in BiGG, VMH, KEGG or MetaCyc, so a group may be only a fragment of its pathway.

- 149 H2O + Galactomannan (n=600 repeat units mannose, alpha-1,4 man) => 150 Galactomannan(n=4 repeat units mannose, alpha-1,4 man) in the extracellular space. Hydrolysis of galactomannan (extracellular), encoded by WP_019552954.1.
- 99 H2O + Galactomannan (n=600 repeat units mannose, alpha-1,4 man) => 100 Galactomannan(n=6 repeat units mannose, alpha-1,4 man) in the extracellular space. Hydrolysis of galactomannan (extracellular), encoded by WP_019552954.1.
- 124 H2O + Galactomannan (n=600 repeat units mannose, alpha-1,4 man) => 75 Galactomannan(n=4 repeat units mannose, alpha-1,4 man) + 50 Galactomannan(n=6 repeat units mannose, alpha-1,4 man) in the extracellular space. Hydrolysis of galactomannan (extracellular), encoded by WP_019552954.1.

Subsystem: Mannan Metabolism